Phenylalanine degradation III

Organism: Brassica rapa
Source: Plant Reactome R-BRA-1119267; GO: L-phenylalanine catabolic process (GO:0006559)

Inferred computationally, by protein orthology, from the curated rice pathway; names of forms and residue numbers follow that pathway's proteins.

Part of: Amino acid catabolism

Steps, following the curated links (steps without a link are placed after those that make their inputs):

Step 1. Conversion of L-Phe into phenylpyruvate utilizing 2-oxo-glutarate
L-Phe + 2OG -> L-Glu + phenylpyruvate
Takes place in: cytosol
Where:
  L-Phe = L-phenylalanine zwitterion
  2OG = 2-oxoglutarate(2-)
  L-Glu = L-glutamate(1-)
  phenylpyruvate = keto-phenylpyruvic acid

Step 2. Conversion of cytosolic phenylpyruvate into phenylacetaldehyde
phenylpyruvate -> CO2 + Phenylacetaldehyde
Takes place in: cytosol
Enzyme or catalyst: Homologues of PDC2, phenylpyruvate decarboxylase activity (EC 4.1.1.43)
Where:
  Homologues of PDC2 = any of A02p000290.1_BraROA, A10p018020.1_BraROA, A01p055350.1_BraROA
Follows, from another pathway: aromatic amino acid transferase (in Phenylalanine biosynthesis I)
Followed by: step 3

Step 3. Conversion of cytosolic phenylacetaldehyde into phenylethanol
Phenylacetaldehyde + NADH -> NAD+ + 2-phenylethanol
Takes place in: cytosol
Enzyme or catalyst: Homologues of ADH, alcohol dehydrogenase (NAD+) activity (EC 1.1.1.1)
Where:
  Homologues of ADH = any of A07g509110.1_BraROA, A07p034670.1_BraROA, A07g509030.1_BraROA, A07p049740.1_BraROA

Genes (7): A01p055350.1_BraROA, A02p000290.1_BraROA, A07g509030.1_BraROA, A07g509110.1_BraROA, A07p034670.1_BraROA, A07p049740.1_BraROA, A10p018020.1_BraROA